Pathway: beta-Lactam resistance - Subtercola sp. PAMC28395
KEGG pathway subt01501
Organism: Subtercola sp. PAMC28395 (Prokaryotes > Bacteria > Actinomycetota > Subtercola)
Genes are placed on KEGG's reference pathway by orthology. The organism may not use every step.
Class: Human Diseases > Drug resistance: antimicrobial

Interactions and regulation (reference wiring, genes placed by orthology):
Key: -> activation, -| inhibition, => induced expression, =| repressed expression, --- binding, -+- dissociation, ..> indirect effect, -/- lost interaction, ... state change.
beta-Lactam antibiotics -| KPL76_10495 [ftsI]
beta-Lactam antibiotics -> KPL76_13610 [oppA] group (KPL76_13610 [oppA], KPL76_13605 [oppB], KPL76_13600 [oppC], KPL76_13595 [oppF]) (indirect effect)
beta-Lactam antibiotics -> KPL76_09570 [blaR1]
KPL76_13610 [oppA] group -> KPL76_14305 [nagZ] (indirect effect)

Genes:
KPL76_14305: glycoside hydrolase family 3 protein [K01207; EC 3.2.1.52]
KPL76_13610: ABC transporter substrate-binding protein [K15580]
KPL76_13605: ABC transporter permease [K15581]
KPL76_13600: ABC transporter permease [K15582]
KPL76_13595: ABC transporter ATP-binding protein [K10823]
KPL76_09570: M56 family metallopeptidase [K02172]
KPL76_04780: class
KPL76_10495: penicillin-binding protein 2 [K03587; EC 3.4.16.4]
